Thymidylate biosynthesis in Riemerella anatipestifer RA-CH-1

Genome GCF_000295655.1 (Bacteroidota); 1 of 7 orthologous groups present.

- ThyA, Thymidylate synthase (COG0207; EC 2.1.1.45): B739_RS06540 (WP_014938257.1, 264 aa)
Not found in this genome: NrdD (COG1328), Dcd (COG0717), Dut (COG0756), Dut2 (COG4508), ThyX (COG1351), Tmk (COG0125)
